A KEGG organism pathway
Organism: Alkalihalophilus pseudofirmus (Prokaryotes > Bacteria > Bacilli > Alkalihalophilus)
Projected from a reference pathway through KEGG orthologs, so not all of it need apply to this organism.

Reactions
* 5-Oxoproline => L-Glutamate. ATP + 5-Oxoproline + 2 H2O <=> ADP + Orthophosphate + L-Glutamate (R00251, EC 3.5.2.9). Catalysed by 5-oxoprolinase (ATP-hydrolysing) subunit A: BpOF4_10180.
* Glutathione => Glutathione disulfide. Hydrogen peroxide + 2 Glutathione <=> Glutathione disulfide + 2 H2O (R00274, EC 1.11.1.9). Catalysed by glutathione peroxidase: BpOF4_10360.
* Glutathione => Cys-Gly + L-Glutamate. Glutathione + H2O <=> Cys-Gly + L-Glutamate (R00494, EC 3.4.19.13). Catalysed by gamma-glutamyltranspeptidase / glutathione hydrolase: capD2 (BpOF4_06640), ggtA (BpOF4_10555).
* Cys-Gly => Glycine + L-Cysteine. Cys-Gly + H2O <=> L-Cysteine + Glycine (R00899, EC 3.4.11.1). Catalysed by leucyl aminopeptidase: BpOF4_04760.
* Glutathione + L-Amino acid => (5-L-Glutamyl)-L-amino acid + Cys-Gly. Glutathione + L-Amino acid <=> Cys-Gly + (5-L-Glutamyl)-L-amino acid (R01262, EC 2.3.2.2). Catalysed by gamma-glutamyltranspeptidase / glutathione hydrolase: capD2, ggtA.
* R-S-Glutathione => R-S-Cysteinylglycine + L-Glutamate. R-S-Glutathione + H2O <=> R-S-Cysteinylglycine + L-Glutamate (R03916, EC 2.3.2.2). Catalysed by gamma-glutamyltranspeptidase / glutathione hydrolase: capD2, ggtA.
* R-S-Cysteinylglycine => S-Substituted L-cysteine + Glycine. R-S-Cysteinylglycine + H2O <=> S-Substituted L-cysteine + Glycine (R04951, EC 3.4.11.1). Catalysed by leucyl aminopeptidase: BpOF4_04760.
* NADP+ => NADPH. Isocitrate + NADP+ <=> 2-Oxoglutarate + CO2 + NADPH + H+ (R00267, EC 1.1.1.42). Catalysed by isocitrate dehydrogenase: icdA (BpOF4_03360).
* NADP+ => NADPH. 6-Phospho-D-gluconate + NADP+ <=> D-Ribulose 5-phosphate + CO2 + NADPH + H+ (R01528, EC 1.1.1.44). Catalysed by 6-phosphogluconate dehydrogenase: BpOF4_01170.
* Putrescine => Spermidine. S-Adenosylmethioninamine + Putrescine <=> 5'-Methylthioadenosine + Spermidine (R01920, EC 2.5.1.16). Catalysed by spermidine synthase: speE (BpOF4_07125).
* Cadaverine => Aminopropylcadaverine. S-Adenosylmethioninamine + Cadaverine <=> 5'-Methylthioadenosine + Aminopropylcadaverine (R08359, EC 2.5.1.16). Catalysed by spermidine synthase: speE.

This pathway is Glutathione metabolism - Alkalihalophilus pseudofirmus.
KEGG pathway bpf00480
Class: Metabolism > Metabolism of other amino acids
